Pentose and glucuronate interconversions in Enterococcus faecalis PC1 1
Subsystem of AGORA2 Enterococcus faecalis PC1 1, a genome-scale metabolic model of Enterococcus faecalis PC1 1, version 2.01. It holds 15 reactions and 19 genes.

- D-ribulose 5-phosphate(2-) ⇌ D-Arabinose 5-phosphate in the cytosol. arabinose-5-phosphate isomerase (EC 5.3.1.13), encoded by CUI_RS11220.
- D-Arabinonate ⇌ 2-Dehydro-3-deoxy-D-xylonate + H2O in the cytosol. D-Arabinonate hydro-lyase, encoded by WP_002355979.1.
- L-arabinitol + NADP+ ⇌ L-arabinose + H+ + NADPH in the cytosol. L-arabinitol:NADP oxidoreductase (EC 1.1.1.21), encoded by CUI_RS12940 or CUI_RS11475.
- L-arabinose ⇌ L-Ribulose in the cytosol. L-arabinose isomerase (EC 5.3.1.4), encoded by WP_002359619.1 or CUI_RS14915.
- 2-Deoxy-D-gluconate + NAD+ ⇌ 3-Dehydro-2-deoxy-D-gluconate + H+ + NADH in the cytosol. 2-deoxy-D-gluconate 3-dehydrogenase, encoded by CUI_RS11225.
- D-gluconate + NAD+ ⇌ 5-Dehydro-D-gluconate + H+ + NADH in the cytosol. D-Gluconate:NAD+ 5-oxidoreductase, encoded by WP_002355302.1.
- ATP + D-Galacturonate ⇌ ADP + D-Galacturonate 1-phosphate in the cytosol. ATP:D-galacturonate 1-phosphotransferase, encoded by WP_002355702.1.
- D-Mannonate → 2-Dehydro-3-deoxy-D-gluconate + H2O in the cytosol. D-mannonate hydrolyase (EC 4.2.1.8), encoded by WP_002391152.1 or CUI_RS07840.
- 2-Dehydro-3-deoxy-D-gluconate + ATP → 2-Dehydro-3-deoxy-D-gluconate 6-phosphate + ADP + H+ in the cytosol. 2-dehydro-3-deoxygluconokinase (EC 2.7.1.178, 2.7.1.45), encoded by CUI_RS11215 or CUI_RS06460.
- 2-Dehydro-3-deoxy-D-gluconate + NAD+ ⇌ 2,5-Diketo-3-deoxy-D-gluconate + H+ + NADH in the cytosol. 2-deoxy-D-gluconate 3-dehydrogenase, encoded by CUI_RS11225.
- L-Ribulose 5-phosphate ⇌ L-Xylulose 5-phosphate in the cytosol. L-ribulose-5-phosphate 3-epimerase (EC 5.1.3.22, 5.-.-.-), encoded by 702448.3.1789_38.peg.
- L-Ribulose 5-phosphate ⇌ D-xylulose 5-phosphate(2-) in the cytosol. L-ribulose-phosphate 4-epimerase (EC 5.1.3.4), encoded by CUI_RS12910.
- ATP + L-xylulose ⇌ ADP + H+ + L-Xylulose 1-phosphate in the cytosol. Rhamnulokinase (EC 2.7.1.5), encoded by WP_002364952.1 or CUI_RS11255.
- UDPglucose ⇌ H2O + UDP-4-dehydro-6-deoxy-D-glucose in the cytosol. UDP-glucose 4,6-hydro-lyase (UDP-4-dehydro-6-deoxy-D-glucose-forming), encoded by CUI_RS07840 or WP_002391152.1.
- aldehydo-D-xylose ⇌ D-xylulose in the cytosol. xylose isomerase (EC 5.3.1.5), encoded by CUI_RS08455 or WP_002365621.1.